One subsystem of AGORA2 Bacteroides xylanisolvens ERR2221139, a genome-scale metabolic model of Bacteroides xylanisolvens ERR2221139, version 2.01: 14 reactions and 14 genes.

- ATP + 5-Phospho-alpha-D-ribose 1-diphosphate → Diphosphate + 1-(5-Phosphoribosyl)-ATP in the cytosol. ATP phosphoribosyltransferase (EC 2.4.2.17), encoded by ERR2221139.contigs.RAST.CDS.2277.
- Water + 1-(5-Phosphoribosyl)-ATP → proton + Diphosphate + 1-(5-Phosphoribosyl)-AMP in the cytosol. phosphoribosyl-ATP pyrophosphatase (EC 3.6.1.31), encoded by ERR2221139.contigs.RAST.CDS.2773 and ERR2221139.contigs.RAST.CDS.2773.
- Water + 1-(5-Phosphoribosyl)-AMP → 1-(5-Phosphoribosyl)-5-[(5-phosphoribosylamino)methylideneamino]imidazole-4-carboxamide in the cytosol. phosphoribosyl-AMP cyclohydrolase (EC 3.5.4.19), encoded by ERR2221139.contigs.RAST.CDS.2773 and ERR2221139.contigs.RAST.CDS.2773.
- 1-(5-Phosphoribosyl)-5-[(5-phosphoribosylamino)methylideneamino]imidazole-4-carboxamide ⇌ 5-[(5-phospho-1-deoxyribulos-1-ylamino)methylideneamino]-1-(5-phosphoribosyl)imidazole-4-carboxamide in the cytosol. 1-(5-phosphoribosyl)-5-[(5-phosphoribosylamino)methylideneamino)imidazole-4-carboxamide isomerase (EC 5.3.1.16), encoded by ERR2221139.contigs.RAST.CDS.2771.
- L-glutamine + 5-[(5-phospho-1-deoxyribulos-1-ylamino)methylideneamino]-1-(5-phosphoribosyl)imidazole-4-carboxamide → 5-Amino-1-(5-Phospho-D-ribosyl)imidazole-4-carboxamide + D-erythro-1-(Imidazol-4-yl)glycerol 3-phosphate + L-glutamate + proton in the cytosol. Imidazole-glycerol-3-phosphate synthase (EC 2.4.2.-), encoded by ERR2221139.contigs.RAST.CDS.2770 and ERR2221139.contigs.RAST.CDS.2772.
- D-erythro-1-(Imidazol-4-yl)glycerol 3-phosphate → Water + 3-(Imidazol-4-yl)-2-oxopropyl phosphate in the cytosol. imidazoleglycerol-phosphate dehydratase (EC 4.2.1.19), encoded by ERR2221139.contigs.RAST.CDS.2274.
- 2-Oxoglutarate + L-Histidinol phosphate ⇌ L-glutamate + 3-(Imidazol-4-yl)-2-oxopropyl phosphate in the cytosol. Histidinol-phosphate aminotransferase (EC 2.6.1.9), encoded by ERR2221139.contigs.RAST.CDS.2275 and ERR2221139.contigs.RAST.CDS.3135.
- Water + L-Histidinol phosphate → L-Histidinol + hydrogenphosphate in the cytosol. histidinol-phosphatase (EC 3.1.3.15), encoded by ERR2221139.contigs.RAST.CDS.2274.
- L-Histidinol + Nicotinamide adenine dinucleotide ⇌ proton + L-Histidinal + Nicotinamide adenine dinucleotide - reduced in the cytosol. L-histidinol:NAD+ oxidoreductase, encoded by ERR2221139.contigs.RAST.CDS.2276.
- Water + L-Histidinal + Nicotinamide adenine dinucleotide → 2 proton + L-histidine + Nicotinamide adenine dinucleotide - reduced in the cytosol. L-histidinal:NAD+ oxidoreductase, encoded by ERR2221139.contigs.RAST.CDS.2276.
- L-histidine → Ammonium + Urocanate in the cytosol. Histidase (EC 4.3.1.3), encoded by ERR2221139.contigs.RAST.CDS.4319 or ERR2221139.contigs.RAST.CDS.950.
- Water + Urocanate → 4-Imidazolone-5-propanoate in the cytosol. Urocanase (EC 4.2.1.49), encoded by ERR2221139.contigs.RAST.CDS.955.
- 4-Imidazolone-5-propanoate + Water → N-Formimidoyl-L-glutamate + proton in the cytosol. Imidazolonepropionase (EC 3.5.2.7), encoded by ERR2221139.contigs.RAST.CDS.952.
- Water + Indole-3-acetamide → indole-3-acetate + Ammonium in the cytosol. iad[c] amidohydrolase (EC 3.5.1.4), encoded by ERR2221139.contigs.RAST.CDS.807.

Subsystem: Histidine metabolism